Metabolic network rhea_ENCCU of Encephalitozoon cuniculi (strain GB-M1) (Microsporidian parasite): one group of reactions.

- lysophospholipase: a 1-acyl-sn-glycero-3-phosphocholine + H2O <=> a fatty acid + sn-glycerol 3-phosphocholine [generic compartment 1]. Genes: ECU05_0070
- protein-serine/threonine phosphatase: O-phospho-L-seryl-[protein] + H2O <=> L-seryl-[protein] + phosphate [generic compartment 1]. Genes: ECU07_0890 or ECU05_0440
- hydroxyacylglutathione hydrolase: an S-(2-hydroxyacyl)glutathione + H2O <=> glutathione + a 2-hydroxy carboxylate [generic compartment 1]. Genes: ECU02_0580
- protein-serine/threonine phosphatase: L-threonyl-[protein] + phosphate <=> O-phospho-L-threonyl-[protein] + H2O [generic compartment 1]. Genes: ECU07_0890 or ECU05_0440
- trehalose-phosphatase: alpha,alpha-trehalose + phosphate <=> alpha,alpha-trehalose 6-phosphate + H2O [generic compartment 1]. Genes: ECU01_0870

Group: Hydrolases: acting on ester bonds (EC 3.1)
